Organism: Rhizobium skierniewicense. Proteins placed by automatic annotation (unreviewed entries).

Sub-pathway: sn-glycerol 3-phosphate from glycerol
Step 1 of 1: glycerol kinase (EC 2.7.1.30). Genes: glpK (GGQ73_001481, A0A7W6G2I5)
  glycerol + ATP = sn-glycerol 3-phosphate + ADP + H(+) [RHEA:21644]

Pathway: glycerol degradation via glycerol kinase pathway (polyol metabolism) in Rhizobium skierniewicense.
